L-alanine degradation via dehydrogenase pathway in Streptomyces capillispiralis

Class: Amino-acid degradation. Proteins placed by automatic annotation (unreviewed entries).

Sub-pathway: NH(3) and pyruvate from L-alanine
Step 1 of 1: alanine dehydrogenase (EC 1.4.1.1). Genes: FHX78_115503 (A0A561TMX1)
  L-alanine + NAD(+) + H2O = pyruvate + NH4(+) + NADH + H(+) [RHEA:18405]
